Phospholipid metabolism in Pectobacterium parmentieri

Class: Lipid metabolism. Proteins placed by automatic annotation (unreviewed entries).

Member: acyl phosphate:glycerol-3-phosphate acyltransferase (EC 2.3.1.275). Genes: plsY (W5S_3707, A0A0H3I735)
  an acyl phosphate + sn-glycerol 3-phosphate = a 1-acyl-sn-glycero-3-phosphate + phosphate [RHEA:34075]
Member: phosphate acyltransferase (EC 2.3.1.274). Genes: plsX (W5S_2791, A0A0H3I5P4)
  a fatty acyl-[ACP] + phosphate = an acyl phosphate + holo-[ACP] [RHEA:42292]
